A KEGG organism pathway
Organism: Rickettsia typhi B9991CWPP (Prokaryotes > Bacteria > Alphaproteobacteria > Rickettsia)
Projected from a reference pathway through KEGG orthologs, so not all of it need apply to this organism.

Reactions
L-Valine <=> 3-Methyl-2-oxobutanoic acid. L-Valine + 2-Oxoglutarate <=> 3-Methyl-2-oxobutanoic acid + L-Glutamate (R01214, EC 2.6.1.42). Catalysed by branched-chain amino acid aminotransferase: RTB9991CWPP_02050.
Dephospho-CoA => CoA. ATP + Dephospho-CoA <=> ADP + CoA (R00130, EC 2.7.1.24). Catalysed by dephospho-CoA kinase: coaE (RTB9991CWPP_03440).
CoA + Apo-[acyl-carrier protein] => Acyl-carrier protein + Adenosine 3',5'-bisphosphate. CoA + Apo-[acyl-carrier protein] <=> Adenosine 3',5'-bisphosphate + Acyl-carrier protein (R01625, EC 2.7.8.7). Catalysed by holo-[acyl-carrier protein] synthase: acpS (RTB9991CWPP_02730).

The pathway described above: Pantothenate and CoA biosynthesis - Rickettsia typhi B9991CWPP
KEGG pathway rtb00770
Class: Metabolism > Metabolism of cofactors and vitamins
